Organism: Puniceibacterium sediminis. Proteins placed by automatic annotation (unreviewed entries).

Member: tRNA-guanosine(34) preQ1 transglycosylase (EC 2.4.2.29). Genes: tgt (SAMN06265370_101537, A0A238V4L9)
  7-aminomethyl-7-carbaguanine + guanosine(34) in tRNA = 7-aminomethyl-7-carbaguanosine(34) in tRNA + guanine [RHEA:24104]
Member: S-adenosylmethionine:tRNA ribosyltransferase-isomerase (EC 2.4.99.17). Genes: queA (SAMN06265370_104152, A0A238W4M2)
  7-aminomethyl-7-carbaguanosine(34) in tRNA + S-adenosyl-L-methionine = epoxyqueuosine(34) in tRNA + adenine + L-methionine + 2 H(+) [RHEA:32155]

Pathway: tRNA-queuosine biosynthesis (trna modification) in Puniceibacterium sediminis.
